Organism: Marchantia polymorpha
Source: MapMan bin assignment (PLAZA 5.0)

Genes assigned to this bin (1):
- Mapoly0014s0026

MapMan bin: Cell wall organisation > cell wall proteins > hydroxyproline-rich glycoprotein activities > extensin activities > extensin glycosylation > extensin serine O-alpha-galactosyltransferase
Identifier: 21.4.1.3.3.1
Parent bin: Cell wall organisation > cell wall proteins > hydroxyproline-rich glycoprotein activities > extensin activities > extensin glycosylation
